1-deoxy-D-xylulose 5-phosphate biosynthesis in Syntrophobotulus glycolicus DSM 8271

Class: Metabolic intermediate biosynthesis. Proteins placed by automatic annotation (unreviewed entries).

Sub-pathway: 1-deoxy-D-xylulose 5-phosphate from D-glyceraldehyde 3-phosphate and pyruvate
Step 1 of 1: 1-deoxy-D-xylulose-5-phosphate synthase (EC 2.2.1.7). Genes: dxs (Sgly_1886, F0T096)
  D-glyceraldehyde 3-phosphate + pyruvate + H(+) = 1-deoxy-D-xylulose 5-phosphate + CO2 [RHEA:12605]
